Pyruvate oxidation in Paremcibacter congregatus ZYLT

Genome GCF_006385135.1 (Alphaproteobacteria); 6 of 10 orthologous groups present.

- AcoB, Pyruvate/2-oxoglutarate/acetoin dehydrogenase complex, dehydrogenase (E1) component, beta subunit (COG0022; EC 1.2.4.1): FIV45_RS07350 (WP_099471725.1, 460 aa), FIV45_RS08470 (WP_099474580.1, 337 aa)
- AceF, Pyruvate/2-oxoglutarate dehydrogenase complex, dihydrolipoamide acyltransferase (E2) component (COG0508; EC 2.3.1.12): FIV45_RS00860 (WP_099474438.1, 407 aa), FIV45_RS07350 (WP_099471725.1, 460 aa), FIV45_RS07355 (WP_099471726.1, 420 aa), FIV45_RS08465 (WP_099474578.1, 423 aa)
- PorA, Pyruvate:ferredoxin oxidoreductase or related 2-oxoacid:ferredoxin oxidoreductase, alpha subunit (COG0674; EC 1.2.7.1): FIV45_RS07515 (WP_099471755.1, 624 aa)
- PorB, Pyruvate:ferredoxin oxidoreductase or related 2-oxoacid:ferredoxin oxidoreductase, beta subunit (COG1013; EC 1.2.7.1): FIV45_RS07520 (WP_099471756.1, 340 aa)
- PorG, Pyruvate:ferredoxin oxidoreductase or related 2-oxoacid:ferredoxin oxidoreductase, gamma subunit (COG1014; EC 1.2.7.1): FIV45_RS04410 (WP_099471190.1, 1169 aa), FIV45_RS07515 (WP_099471755.1, 624 aa), FIV45_RS18115 (WP_099474139.1, 502 aa)
- AcoA, TPP-dependent pyruvate or acetoin dehydrogenase subunit alpha (COG1071; EC 1.2.4.1): FIV45_RS07345 (WP_204602080.1, 340 aa), FIV45_RS08475 (WP_099474582.1, 410 aa)
Not found in this genome: PorD (COG1144), PflD (COG1882), AceE (COG2609), PDC1 (COG3961)
